Pathway: Phenylalanine metabolism - Sphaerobacter thermophilus
KEGG pathway sti00360
Organism: Sphaerobacter thermophilus (Prokaryotes > Bacteria > Thermomicrobiota > Sphaerobacter)
Projected from a reference pathway through KEGG orthologs, so not all of it need apply to this organism.
Class: Metabolism > Amino acid metabolism

Phenylacetate degradation, phenylaxetate => acetyl-CoA/succinyl-CoA (module M00878, partly present):
1. Phenylacetic acid => Phenylacetyl-CoA. ATP + Phenylacetic acid + CoA <=> AMP + Diphosphate + Phenylacetyl-CoA (R02539, EC 6.2.1.30). Catalysed by phenylacetate-CoA ligase: Sthe_2573, Sthe_2823.
2. Phenylacetyl-CoA => 2-(1,2-Epoxy-1,2-dihydrophenyl)acetyl-CoA. Phenylacetyl-CoA + Oxygen + NADPH + H+ <=> 2-(1,2-Epoxy-1,2-dihydrophenyl)acetyl-CoA + H2O + NADP+ (R09838, EC 1.14.13.149). Catalysed by ring-1,2-phenylacetyl-CoA epoxidase subunit PaaA: Sthe_2567; ring-1,2-phenylacetyl-CoA epoxidase subunit PaaB: Sthe_2568; ring-1,2-phenylacetyl-CoA epoxidase subunit PaaC: Sthe_2569; ring-1,2-phenylacetyl-CoA epoxidase subunit PaaD: Sthe_2570.
3. 2-(1,2-Epoxy-1,2-dihydrophenyl)acetyl-CoA <=> 2-Oxepin-2(3H)-ylideneacetyl-CoA (R09837, EC 5.3.3.18). Catalysed by 2-(1,2-epoxy-1,2-dihydrophenyl)acetyl-CoA isomerase: Sthe_0725, Sthe_2577.
4. 2-Oxepin-2(3H)-ylideneacetyl-CoA => 3-Oxo-5,6-dehydrosuberyl-CoA semialdehyde. Reaction R09836. No gene is listed for this step.
5. 3-Oxo-5,6-dehydrosuberyl-CoA semialdehyde => 3-Oxo-5,6-dehydrosuberyl-CoA. Reaction R09820. No gene is listed for this step.
6. 3-Oxo-5,6-dehydrosuberyl-CoA => 5-Carboxy-2-pentenoyl-CoA. 3-Oxo-5,6-dehydrosuberyl-CoA + CoA <=> 5-Carboxy-2-pentenoyl-CoA + Acetyl-CoA (R09839, EC 2.3.1.223). Catalysed by 2-(1,2-epoxy-1,2-dihydrophenyl)acetyl-CoA isomerase: Sthe_0725, Sthe_2577.
7. 5-Carboxy-2-pentenoyl-CoA => (3S)-3-Hydroxyadipyl-CoA. 5-Carboxy-2-pentenoyl-CoA + H2O <=> (3S)-3-Hydroxyadipyl-CoA (R06942, EC 4.2.1.17). Catalysed by enoyl-CoA hydratase: Sthe_2576.
8. (3S)-3-Hydroxyadipyl-CoA => 3-Oxoadipyl-CoA. (3S)-3-Hydroxyadipyl-CoA + NAD+ <=> 3-Oxoadipyl-CoA + NADH + H+ (R06941, EC 1.1.1.157). Catalysed by 3-hydroxybutyryl-CoA dehydrogenase: Sthe_0255, Sthe_1202.
9. 3-Oxoadipyl-CoA => Succinyl-CoA. Reaction R00829. No gene is listed for this step.

Further reactions:
- trans-Cinnamate => cis-3-(3-Carboxyethenyl)-3,5-cyclohexadiene-1,2-diol. trans-Cinnamate + Oxygen + NADH + H+ <=> cis-3-(3-Carboxyethenyl)-3,5-cyclohexadiene-1,2-diol + NAD+ (R06783, EC 1.14.12.19). Catalysed by 3-phenylpropionate/trans-cinnamate dioxygenase ferredoxin reductase component: Sthe_3232; 3-phenylpropionate/trans-cinnamate dioxygenase ferredoxin component: Sthe_3233.
- Phenylpropanoate => cis-3-(Carboxy-ethyl)-3,5-cyclo-hexadiene-1,2-diol. Phenylpropanoate + Oxygen + NADH + H+ <=> cis-3-(Carboxy-ethyl)-3,5-cyclo-hexadiene-1,2-diol + NAD+ (R06782, EC 1.14.12.19). Catalysed by 3-phenylpropionate/trans-cinnamate dioxygenase ferredoxin reductase component: Sthe_3232; 3-phenylpropionate/trans-cinnamate dioxygenase ferredoxin component: Sthe_3233.
- Phenylpyruvate <=> L-Phenylalanine. L-Phenylalanine + 2-Oxoglutarate <=> Phenylpyruvate + L-Glutamate (R00694, EC 2.6.1.1, 2.6.1.9). Catalysed by aspartate aminotransferase: Sthe_0843, Sthe_2604; histidinol-phosphate aminotransferase: Sthe_0434; aspartate aminotransferase: Sthe_3070.
- D-Phenylalanine => Phenylpyruvate. D-Phenylalanine + H2O + Quinone <=> Phenylpyruvate + Ammonia + Hydroquinone (R01374, EC 1.4.5.1). Catalysed by D-amino-acid dehydrogenase: Sthe_0189.
- 2-Phenylacetamide => Phenylacetic acid. 2-Phenylacetamide + H2O <=> Phenylacetic acid + Ammonia (R02540, EC 3.5.1.4). Catalysed by amidase: Sthe_1222, Sthe_1831, Sthe_3255, Sthe_3293, Sthe_3489.
- L-Phenylalanine => N-Acetyl-L-phenylalanine. Acetyl-CoA + L-Phenylalanine <=> CoA + N-Acetyl-L-phenylalanine (R00693, EC 2.3.1.53). Catalysed by L-phenylalanine/L-methionine N-acetyltransferase: Sthe_0327.
- Phenethylamine <=> Phenylacetaldehyde. Phenethylamine + Oxygen + H2O <=> Phenylacetaldehyde + Ammonia + Hydrogen peroxide (R02613, EC 1.4.3.21). Catalysed by primary-amine oxidase: Sthe_2982.
